Organism: Bifidobacterium avesanii. Proteins placed by automatic annotation (unreviewed entries).

Sub-pathway: L-leucine from 3-methyl-2-oxobutanoate
Step 1 of 4: 2-isopropylmalate synthase (EC 2.3.3.13). Genes: leuA (GFD22_01835, A0A7K3TGE4)
  3-methyl-2-oxobutanoate + acetyl-CoA + H2O = (2S)-2-isopropylmalate + CoA + H(+) [RHEA:21524]
Step 2 of 4: 3-isopropylmalate dehydratase (EC 4.2.1.33). Genes: leuD (GFD22_02430, A0A7K3TFN1), leuC (GFD22_02435, A0A7K3THW9)
  (2R,3S)-3-isopropylmalate = (2S)-2-isopropylmalate [RHEA:32287]
Step 3 of 4: 3-isopropylmalate dehydrogenase (EC 1.1.1.85). Genes: leuB (GFD22_06205, A0A7K3TI27)
  (2R,3S)-3-isopropylmalate + NAD(+) = 4-methyl-2-oxopentanoate + CO2 + NADH [RHEA:32271]
Step 4 of 4: branched-chain-amino-acid transaminase (EC 2.6.1.42). Genes: GFD22_04630 (A0A7K3THU2)
  L-valine + 2-oxoglutarate = 3-methyl-2-oxobutanoate + L-glutamate [RHEA:24813]
  L-isoleucine + 2-oxoglutarate = (S)-3-methyl-2-oxopentanoate + L-glutamate [RHEA:24801]
  L-leucine + 2-oxoglutarate = 4-methyl-2-oxopentanoate + L-glutamate [RHEA:18321]

Pathway: L-leucine biosynthesis (amino-acid biosynthesis) in Bifidobacterium avesanii.
